# Glycerophospholipid metabolism - Paenibacillus bovis
KEGG pathway pbv00564
Organism: Paenibacillus bovis (Prokaryotes > Bacteria > Bacilli > Paenibacillus)
Derived from the reference map by orthology, which does not show that the pathway is active here.
Class: Metabolism > Lipid metabolism

Phosphatidylcholine (PC) biosynthesis, PE => PC (module M00091, complete in this genome)
Step 1: Phosphatidylethanolamine => Phosphatidyl-N-methylethanolamine. S-Adenosyl-L-methionine + Phosphatidylethanolamine <=> S-Adenosyl-L-homocysteine + Phosphatidyl-N-methylethanolamine (R02056, EC 2.1.1.17). Catalysed by phosphatidylethanolamine/phosphatidyl-N-methylethanolamine N-methyltransferase: pmtA (AR543_p0192).
Step 2: Phosphatidyl-N-methylethanolamine => Phosphatidyl-N-dimethylethanolamine. S-Adenosyl-L-methionine + Phosphatidyl-N-methylethanolamine <=> S-Adenosyl-L-homocysteine + Phosphatidyl-N-dimethylethanolamine (R03424, EC 2.1.1.71). Catalysed by phosphatidylethanolamine/phosphatidyl-N-methylethanolamine N-methyltransferase: pmtA.
Step 3: Phosphatidyl-N-dimethylethanolamine => Phosphatidylcholine. S-Adenosyl-L-methionine + Phosphatidyl-N-dimethylethanolamine <=> S-Adenosyl-L-homocysteine + Phosphatidylcholine (R01320, EC 2.1.1.71). Catalysed by phosphatidylethanolamine/phosphatidyl-N-methylethanolamine N-methyltransferase: pmtA.

Phosphatidylethanolamine (PE) biosynthesis, PA => PS => PE (module M00093, complete in this genome)
Step 1: Phosphatidate => CDP-diacylglycerol. CTP + Phosphatidate <=> Diphosphate + CDP-diacylglycerol (R01799, EC 2.7.7.41). Catalysed by phosphatidate cytidylyltransferase: AR543_02240, AR543_11410.
Step 2: CDP-diacylglycerol => Phosphatidylserine. CDP-diacylglycerol + L-Serine <=> CMP + Phosphatidylserine (R01800, EC 2.7.8.8). Catalysed by CDP-diacylglycerol---serine O-phosphatidyltransferase: AR543_14495, AR543_22080.
Step 3: Phosphatidylserine => Phosphatidylethanolamine. Phosphatidylserine <=> Phosphatidylethanolamine + CO2 (R02055, EC 4.1.1.65). Catalysed by phosphatidylserine decarboxylase: AR543_20390.

Further reactions
1,2-Diacyl-sn-glycerol => Phosphatidate. ATP + 1,2-Diacyl-sn-glycerol <=> ADP + Phosphatidate (R02240, EC 2.7.1.107). Catalysed by diacylglycerol kinase (ATP): AR543_06240, AR543_00610, AR543_02220.
sn-Glycero-3-phosphocholine => sn-Glycerol 3-phosphate + Choline. sn-Glycero-3-phosphocholine + H2O <=> Choline + sn-Glycerol 3-phosphate (R01030, EC 3.1.4.46). Catalysed by glycerophosphoryl diester phosphodiesterase: AR543_05340, AR543_10680.
sn-Glycerol 3-phosphate <=> Glycerone phosphate. sn-Glycerol 3-phosphate + NAD+ <=> Glycerone phosphate + NADH + H+ (R00842, EC 1.1.1.94). Catalysed by glycerol-3-phosphate dehydrogenase (NAD(P)+): AR543_16590.
1-Acyl-sn-glycerol 3-phosphate => Phosphatidate. Phosphatidate + CoA <=> 1-Acyl-sn-glycerol 3-phosphate + Acyl-CoA (R02241, EC 2.3.1.51). Catalysed by 1-acyl-sn-glycerol-3-phosphate acyltransferase: AR543_16610.
sn-Glycerol 1-phosphate => Heptaprenylglyceryl phosphate. sn-Glycerol 1-phosphate + all-trans-Heptaprenyl diphosphate <=> Heptaprenylglyceryl phosphate + Diphosphate (R12699, EC 2.5.1.-). Catalysed by heptaprenylglyceryl phosphate synthase: AR543_22190.
Heptaprenylglycerol => Diacetylheptaprenylglycerol. Heptaprenylglycerol + 2 Acetyl-CoA <=> Diacetylheptaprenylglycerol + 2 CoA (R12701, EC 2.3.1.-). Catalysed by heptaprenylglycerol acetyltransferase: AR543_03510.
sn-Glycerol 3-phosphate <=> Glycerone phosphate. sn-Glycerol 3-phosphate + NADP+ <=> Glycerone phosphate + NADPH + H+ (R00844, EC 1.1.1.94). Catalysed by glycerol-3-phosphate dehydrogenase (NAD(P)+): AR543_16590.
sn-Glycerol 3-phosphate <=> Glycerone phosphate. sn-Glycerol 3-phosphate + FAD <=> Glycerone phosphate + FADH2 (R00848, EC 1.1.5.3). Catalysed by glycerol-3-phosphate dehydrogenase: AR543_21560.
sn-Glycerol 3-phosphate => 1-Acyl-sn-glycerol 3-phosphate. Acyl phosphate + sn-Glycerol 3-phosphate <=> 1-Acyl-sn-glycerol 3-phosphate + Orthophosphate (R12241, EC 2.3.1.275). Catalysed by acyl phosphate:glycerol-3-phosphate acyltransferase: AR543_16595.
sn-Glycero-3-phosphoethanolamine => Ethanolamine + sn-Glycerol 3-phosphate. sn-Glycero-3-phosphoethanolamine + H2O <=> Ethanolamine + sn-Glycerol 3-phosphate (R01470, EC 3.1.4.46). Catalysed by glycerophosphoryl diester phosphodiesterase: AR543_05340, AR543_10680.
CDP-diacylglycerol => Phosphatidylglycerophosphate. CDP-diacylglycerol + sn-Glycerol 3-phosphate <=> CMP + Phosphatidylglycerophosphate (R01801, EC 2.7.8.5). Catalysed by CDP-diacylglycerol---glycerol-3-phosphate 3-phosphatidyltransferase: AR543_11560.
Phosphatidylglycerol => Cardiolipin. 2 Phosphatidylglycerol <=> Cardiolipin + Glycerol (R07390, EC 2.7.8.-). Catalysed by cardiolipin synthase A/B: AR543_08250, AR543_12985.

Modules complete in this genome
Phosphatidylcholine (PC) biosynthesis, PE => PC (M00091)
Phosphatidylethanolamine (PE) biosynthesis, PA => PS => PE (M00093)
